Organism: Colletotrichum sidae. Proteins placed by automatic annotation (unreviewed entries).

Other members. Genes: abfA (C8034_v002648, A0A4R8TAU8), abnA (C8034_v000686, A0A4R8TEP0), abfB-1 (C8034_v009445, A0A4R8TL02), abfC (C8034_v004345, A0A4V3I574)

Pathway: L-arabinan degradation (glycan metabolism) in Colletotrichum sidae.
